Organism: Anthoceros agrestis
Source: MapMan bin assignment (PLAZA 5.0)

Phosphoenolpyruvate carboxykinase (2):
AagrBONN_evm.TU.Sc2ySwM_344.2774, AagrBONN_evm.TU.Sc2ySwM_362.886

Pyruvate orthophosphate dikinase activity (2):
AagrBONN_evm.TU.Sc2ySwM_228.3276 AagrBONN_evm.TU.Sc2ySwM_368.2632

Cytosolic fructose-1,6-bisphosphatase (1):
AagrBONN_evm.TU.Sc2ySwM_344.4605

MapMan bin: Carbohydrate metabolism > gluconeogenesis
Identifier: 3.10
Parent bin: Carbohydrate metabolism
Child terms with annotated genes: Carbohydrate metabolism > gluconeogenesis > phosphoenolpyruvate carboxykinase (2); Carbohydrate metabolism > gluconeogenesis > pyruvate orthophosphate dikinase activity (2); Carbohydrate metabolism > gluconeogenesis > cytosolic fructose-1,6-bisphosphatase (1)
